Hydrogen sulfide biosynthesis in Tamilnaduibacter salinus

Class: Sulfur metabolism. Proteins placed by automatic annotation (unreviewed entries).

Sub-pathway: sulfite from sulfate
Step 1 of 3: sulfate adenylyltransferase (EC 2.7.7.4). Genes: cysN (CF392_07065, A0A2A2I4J5), cysD (CF392_07060, A0A2A2I5A0)
  sulfate + ATP + H(+) = adenosine 5'-phosphosulfate + diphosphate [RHEA:18133]
Step 2 of 3: adenylyl-sulfate kinase (EC 2.7.1.25). Genes: cysC (CF392_15345, A0A2A2HZP3)
  adenosine 5'-phosphosulfate + ATP = 3'-phosphoadenylyl sulfate + ADP + H(+) [RHEA:24152]
